Organism: Streptococcus pluranimalium. Proteins placed by automatic annotation (unreviewed entries).

Sub-pathway: GMP from XMP (L-Gln route)
Step 1 of 1: GMP synthase (glutamine-hydrolyzing) (EC 6.3.5.2). Genes: guaA (C0J00_05720, A0A2L0D4S0)
  XMP + L-glutamine + ATP + H2O = GMP + L-glutamate + AMP + diphosphate + 2 H(+) [RHEA:11680]

Pathway: GMP biosynthesis (purine metabolism) in Streptococcus pluranimalium.
